pyrimidine deoxyribonucleotide phosphorylation

Organism: Brachypodium distachyon
Source: BrachypodiumCyc table of 20230103 (computationally predicted pathway/genome database)

Steps:
1. ATP + dCMP => ADP + dCDP (EC 2.7.4.25, 2.7.4.14, 2.7.4.13; RXN-7913)
   no enzyme is linked to this step in the database
2. ATP + dCDP => ADP + dCTP (EC 2.7.4.6; DCDPKIN-RXN)
   enzyme: nucleoside-diphosphate kinase, encoded by Bradi4g05300, Bradi3g46220, Bradi3g33570, Bradi2g14210, Bradi1g51830, Bradi1g27120, Bradi1g25175
3. ATP + dTMP => ADP + dTDP (EC 2.7.4.12, 2.7.4.13, 2.7.4.9; DTMPKI-RXN)
   enzyme: dTMP kinase, encoded by Bradi1g19950, Bradi2g12310, Bradi2g34770
4. ATP + dTDP => ADP + dTTP (EC 2.7.4.6; DTDPKIN-RXN)
   no enzyme is linked to this step in the database

Genes (10): Bradi4g05300, Bradi3g46220, Bradi3g33570, Bradi2g14210, Bradi1g51830, Bradi1g27120, Bradi1g25175, Bradi1g19950, Bradi2g12310, Bradi2g34770

Identifier: PWY-7197
Pathway class: Metabolic Clusters; Pyrimidine Nucleotide Salvage
Part of: superpathway of pyrimidine deoxyribonucleoside salvage
Evidence in the reference record: experimental

Summary (from the reference record of this pathway):
General Background Deoxyribonucleotides are synthesised de novo at the diphosphate level through reduction of the 2’-hydroxyl group of the corresponding ribonucleotides (see pyrimidine deoxyribonucleotides de novo biosynthesis I). This reduction is mediated by the key enzyme ribonucleoside-diphosphate reductase. The de novo synthesis of ribonucleotides is very expensive, and organisms have adapted to salvage potential precursors from their environment. Since nucleotides can not be imported into the cell due to the negative charge of the phosphate groups, salvage is limited to free bases and nucleosides. Salvage is very important for many types of organisms and cells. It has been shown that in quiescent or terminally differentiated mammalian cells, resting in the G0 phase, ribonucleotide reductase is not produced due to a block during transcription and the cells rely on salvage for deoxyribonucleotides for DNA repair [PMID 3044582, 1696835]. Similarly, the salvage pathway is the sole provider of deoxyribonucleotides to be used in DNA repair or mitochondrial DNA replication in G1 cells. Studies with the plant Arabidopsis thaliana showed that uracil salvage is necessary for early development [PMID 19563437] and that uridine salvage plays a crucial role in photoassimilate allocation and partioning [PMID 21828290]. The deoxyribonucleosides enter through the cell membrane by facilitated diffusion via a low affinity, high capacity, non-concentrative nucleoside carrier protein with a wide specificity, possessed by almost all animal cells [PMID 3048401]. The next step in the salvage pathway is the phosphorylation of the nucleosides to monophosphates. Once phosphorylation occurs, the nucleotides are trapped intracellularly due to their negative charge. About This Pathway As shown in the pathway pyrimidine deoxyribonucleosides salvage, the deoxyribonucleosides are imported into the cell and phosphorylated by deoxyribonucleoside kinases at the 5' position. The monophosphates are then phosphorylated further to form the triphosphates that are required for DNA synthesis, as described in this pathway. dTMP is phosphorylated to the diphosphate form by a specific dTMP kinase (EC 2.7.4.9), while dCMP is phosphorylated in eukaryotes by the bifunctional UMP/CMP kinase (EC 2.7.4.14) and in prokaryotes by a dedicated (d)CMP kinase (EC 2.7.4.25). Both diphosphates, dUDP and dCDP, are phosphorylated to the triphosphate forms by the broad-substrate range nucleoside-diphosphate kinase (EC 2.7.4.6).
